Organism: Prasinoderma coloniale
Source: MapMan bin assignment (PLAZA 5.0)

Catalytic subunit alpha (1):
PRCOL_00002286

Regulatory subunit beta (1):
PRCOL_00006425

MapMan bin: Protein modification > phosphorylation > CMGC protein kinase superfamily > CK-II protein kinase heterodimer
Identifier: 18.4.3.9
Parent bin: Protein modification > phosphorylation > CMGC protein kinase superfamily
Child terms with annotated genes: Protein modification > phosphorylation > CMGC protein kinase superfamily > CK-II protein kinase heterodimer > catalytic subunit alpha (1); Protein modification > phosphorylation > CMGC protein kinase superfamily > CK-II protein kinase heterodimer > regulatory subunit beta (1)
